A KEGG organism pathway
Organism: Chloroherpeton thalassium (Prokaryotes > Bacteria > Chlorobiota > Chloroherpeton)
Genes are placed on KEGG's reference pathway by orthology. The organism may not use every step.

## Reactions
- L-Tyrosine => L-Tyrosyl-tRNA(Tyr). ATP + L-Tyrosine + tRNA(Tyr) <=> AMP + Diphosphate + L-Tyrosyl-tRNA(Tyr) (R02918, EC 6.1.1.1). Catalysed by tyrosyl-tRNA synthetase: Ctha_2303.
- L-Alanine => L-Alanyl-tRNA. ATP + L-Alanine + tRNA(Ala) <=> AMP + Diphosphate + L-Alanyl-tRNA (R03038, EC 6.1.1.7). Catalysed by alanyl-tRNA synthetase: Ctha_0595.
- L-Arginine => L-Arginyl-tRNA(Arg). ATP + L-Arginine + tRNA(Arg) <=> AMP + Diphosphate + L-Arginyl-tRNA(Arg) (R03646, EC 6.1.1.19). Catalysed by arginyl-tRNA synthetase: Ctha_0520.
- L-Asparaginyl-tRNA(Asn) => L-Aspartyl-tRNA(Asn). L-Asparaginyl-tRNA(Asn) + L-Glutamate + Orthophosphate + ADP <=> L-Aspartyl-tRNA(Asn) + L-Glutamine + ATP + H2O (R04212, EC 6.3.5.6). Catalysed by aspartyl-tRNA(Asn)/glutamyl-tRNA(Gln) amidotransferase subunit A: Ctha_2681; aspartyl-tRNA(Asn)/glutamyl-tRNA(Gln) amidotransferase subunit B: Ctha_1809; aspartyl-tRNA(Asn)/glutamyl-tRNA(Gln) amidotransferase subunit C: Ctha_0035.
- L-Cysteine => L-Cysteinyl-tRNA(Cys). ATP + L-Cysteine + tRNA(Cys) <=> AMP + Diphosphate + L-Cysteinyl-tRNA(Cys) (R03650, EC 6.1.1.16). Catalysed by cysteinyl-tRNA synthetase: Ctha_0599.
- Glutaminyl-tRNA => L-Glutamyl-tRNA(Gln). Glutaminyl-tRNA + L-Glutamate + Orthophosphate + ADP <=> L-Glutamyl-tRNA(Gln) + L-Glutamine + ATP + H2O (R03905, EC 6.3.5.7). Catalysed by aspartyl-tRNA(Asn)/glutamyl-tRNA(Gln) amidotransferase subunit A: Ctha_2681; aspartyl-tRNA(Asn)/glutamyl-tRNA(Gln) amidotransferase subunit B: Ctha_1809; aspartyl-tRNA(Asn)/glutamyl-tRNA(Gln) amidotransferase subunit C: Ctha_0035.
- Glycine => Glycyl-tRNA(Gly). ATP + Glycine + tRNA(Gly) <=> AMP + Diphosphate + Glycyl-tRNA(Gly) (R03654, EC 6.1.1.14). Catalysed by glycyl-tRNA synthetase: Ctha_0962.
- L-Histidine => L-Histidyl-tRNA(His). ATP + L-Histidine + tRNA(His) <=> AMP + Diphosphate + L-Histidyl-tRNA(His) (R03655, EC 6.1.1.21). Catalysed by histidyl-tRNA synthetase: Ctha_0014.
- L-Isoleucine => L-Isoleucyl-tRNA(Ile). ATP + L-Isoleucine + tRNA(Ile) <=> AMP + Diphosphate + L-Isoleucyl-tRNA(Ile) (R03656, EC 6.1.1.5). Catalysed by isoleucyl-tRNA synthetase: Ctha_0754.
- L-Leucine => L-Leucyl-tRNA. ATP + L-Leucine + tRNA(Leu) <=> AMP + Diphosphate + L-Leucyl-tRNA (R03657, EC 6.1.1.4). Catalysed by leucyl-tRNA synthetase: Ctha_1432.
- L-Lysine => L-Lysyl-tRNA. ATP + L-Lysine + tRNA(Lys) <=> AMP + Diphosphate + L-Lysyl-tRNA (R03658, EC 6.1.1.6). Catalysed by lysyl-tRNA synthetase, class II: Ctha_0242.
- L-Methionine => L-Methionyl-tRNA. ATP + L-Methionine + tRNA(Met) <=> AMP + Diphosphate + L-Methionyl-tRNA (R03659, EC 6.1.1.10). Catalysed by methionyl-tRNA synthetase: Ctha_1727.
- L-Methionyl-tRNA + 10-Formyltetrahydrofolate <=> Tetrahydrofolate + N-Formylmethionyl-tRNA (R03940, EC 2.1.2.9). Catalysed by methionyl-tRNA formyltransferase: Ctha_1510.
- L-Phenylalanine => L-Phenylalanyl-tRNA(Phe). ATP + L-Phenylalanine + tRNA(Phe) <=> AMP + Diphosphate + L-Phenylalanyl-tRNA(Phe) (R03660, EC 6.1.1.20). Catalysed by phenylalanyl-tRNA synthetase alpha chain: Ctha_1998; phenylalanyl-tRNA synthetase beta chain: Ctha_1516.
- L-Proline => L-Prolyl-tRNA(Pro). ATP + L-Proline + tRNA(Pro) <=> AMP + Diphosphate + L-Prolyl-tRNA(Pro) (R03661, EC 6.1.1.15). Catalysed by prolyl-tRNA synthetase: Ctha_2665.
- L-Serine => L-Seryl-tRNA(Ser). ATP + L-Serine + tRNA(Ser) <=> AMP + Diphosphate + L-Seryl-tRNA(Ser) (R03662, EC 6.1.1.11). Catalysed by seryl-tRNA synthetase: Ctha_0562.
- L-Threonine => L-Threonyl-tRNA(Thr). ATP + L-Threonine + tRNA(Thr) <=> AMP + Diphosphate + L-Threonyl-tRNA(Thr) (R03663, EC 6.1.1.3). Catalysed by threonyl-tRNA synthetase: Ctha_1994.
- L-Tryptophan => L-Tryptophanyl-tRNA(Trp). ATP + L-Tryptophan + tRNA(Trp) <=> AMP + Diphosphate + L-Tryptophanyl-tRNA(Trp) (R03664, EC 6.1.1.2). Catalysed by tryptophanyl-tRNA synthetase: Ctha_0517.
- L-Valine => L-Valyl-tRNA(Val). ATP + L-Valine + tRNA(Val) <=> AMP + Diphosphate + L-Valyl-tRNA(Val) (R03665, EC 6.1.1.9). Catalysed by valyl-tRNA synthetase: Ctha_1568.
- L-Aspartate => L-Aspartyl-tRNA(Asp). tRNA(Asp) + L-Aspartate + ATP <=> L-Aspartyl-tRNA(Asp) + Diphosphate + AMP (R05577, EC 6.1.1.12). Catalysed by aspartyl-tRNA synthetase: Ctha_0708.
- L-Glutamate => L-Glutamyl-tRNA(Glu). tRNA(Glu) + L-Glutamate + ATP <=> L-Glutamyl-tRNA(Glu) + Diphosphate + AMP (R05578, EC 6.1.1.17). Catalysed by glutamyl-tRNA synthetase: Ctha_2685.
- L-Serine => L-Seryl-tRNA(Sec). ATP + L-Serine + tRNA(Sec) <=> AMP + Diphosphate + L-Seryl-tRNA(Sec) (R08218, EC 6.1.1.11). Catalysed by seryl-tRNA synthetase: Ctha_0562.

## Other genes on the map
- Ctha_R0009: tRNA-Ala [K14218]
- Ctha_R0006: tRNA-Ala [K14218]
- Ctha_R0026: tRNA-Ala [K14218]
- Ctha_R0035: tRNA-Arg [K14219]
- Ctha_R0005: tRNA-Arg [K14219]
- Ctha_R0046: tRNA-Arg [K14219]
- Ctha_R0029: tRNA-Arg [K14219]
- Ctha_R0004: tRNA-Asn [K14220]
- Ctha_R0002: tRNA-Asp [K14221]
- Ctha_R0043: tRNA-Cys [K14222]
- Ctha_R0032: tRNA-Gln [K14223]
- Ctha_R0047: tRNA-Gln [K14223]
- Ctha_R0045: tRNA-Glu [K14224]
- Ctha_R0031: tRNA-Glu [K14224]
- Ctha_R0016: tRNA-Gly [K14225]
- Ctha_R0040: tRNA-Gly [K14225]
- Ctha_R0049: tRNA-Gly [K14225]
- Ctha_R0030: tRNA-His [K14226]
- Ctha_R0010: tRNA-Ile [K14227]
- Ctha_R0037: tRNA-Leu [K14228]
- Ctha_R0012: tRNA-Leu [K14228]
- Ctha_R0033: tRNA-Leu [K14228]
- Ctha_R0013: tRNA-Leu [K14228]
- Ctha_R0041: tRNA-Leu [K14228]
- Ctha_R0038: tRNA-Lys [K14229]
- Ctha_R0034: tRNA-Lys [K14229]
- Ctha_R0050: tRNA-Met [K14230]
- Ctha_R0044: tRNA-Met [K14230]
- Ctha_R0048: tRNA-Met [K14230]
- Ctha_R0022: tRNA-Phe [K14231]
- Ctha_R0017: tRNA-Pro [K14232]
- Ctha_R0036: tRNA-Pro [K14232]
- Ctha_R0028: tRNA-Pro [K14232]
- Ctha_R0039: tRNA-Ser [K14233]
- Ctha_R0025: tRNA-Ser [K14233]
- Ctha_R0023: tRNA-Ser [K14233]
- Ctha_R0024: tRNA-Ser [K14233]
- Ctha_R0020: tRNA-Thr [K14234]
- Ctha_R0003: tRNA-Thr [K14234]
- Ctha_R0018: tRNA-Thr [K14234]
- Ctha_R0021: tRNA-Trp [K14235]
- Ctha_R0019: tRNA-Tyr [K14236]
- Ctha_R0014: tRNA-Val [K14237]
- Ctha_R0015: tRNA-Val [K14237]

This pathway is Aminoacyl-tRNA biosynthesis - Chloroherpeton thalassium.
KEGG pathway cts00970
Class: Genetic Information Processing > Translation
